Organism: Rathayibacter oskolensis. Proteins placed by automatic annotation (unreviewed entries).

Sub-pathway: L-serine from 3-phospho-D-glycerate
Step 1 of 3: phosphoglycerate dehydrogenase (EC 1.1.1.95); 2-oxoglutarate reductase (EC 1.1.1.399). Genes: SAMN06295885_2894 (A0A1X7P884)
  (2R)-3-phosphoglycerate + NAD(+) = 3-phosphooxypyruvate + NADH + H(+) [RHEA:12641]
  (R)-2-hydroxyglutarate + NAD(+) = 2-oxoglutarate + NADH + H(+) [RHEA:49612]
Step 2 of 3: phosphoserine transaminase (EC 2.6.1.52). Genes: SAMN06295885_0681 (A0A1X7N643)
  O-phospho-L-serine + 2-oxoglutarate = 3-phosphooxypyruvate + L-glutamate [RHEA:14329]
  4-(phosphooxy)-L-threonine + 2-oxoglutarate = (R)-3-hydroxy-2-oxo-4-phosphooxybutanoate + L-glutamate [RHEA:16573]
Step 3 of 3: phosphoserine phosphatase (EC 3.1.3.3). Genes: SAMN06295885_1545 (A0A1X7NNK3)
  O-phospho-D-serine + H2O = D-serine + phosphate [RHEA:24873]
  O-phospho-L-serine + H2O = L-serine + phosphate [RHEA:21208]

Pathway: L-serine biosynthesis (amino-acid biosynthesis) in Rathayibacter oskolensis.
